Molybdopterin biosynthesis in Halomonas eurihalina

Class: Cofactor biosynthesis. Proteins placed by automatic annotation (unreviewed entries).

Member: molybdopterin synthase (EC 2.8.1.12). Genes: moaE (FZZ93_14805, A0A5D9CUV7)
  2 [molybdopterin-synthase sulfur-carrier protein]-C-terminal-Gly-aminoethanethioate + cyclic pyranopterin phosphate + H2O = molybdopterin + 2 [molybdopterin-synthase sulfur-carrier protein]-C-terminal Gly-Gly + 2 H(+) [RHEA:26333]
Member: molybdopterin molybdotransferase (EC 2.10.1.1). Genes: FZZ93_11255 (A0A5D9D5C1)
  adenylyl-molybdopterin + molybdate = Mo-molybdopterin + AMP + H(+) [RHEA:35047]
Member: GTP 3',8-cyclase (EC 4.1.99.22). Genes: moaA (FZZ93_14800, A0A5D9CQR0)
  GTP + AH2 + S-adenosyl-L-methionine = (8S)-3',8-cyclo-7,8-dihydroguanosine 5'-triphosphate + 5'-deoxyadenosine + L-methionine + A + H(+) [RHEA:49576]
Member: cyclic pyranopterin monophosphate synthase (EC 4.6.1.17). Genes: moaC (FZZ93_14810, A0A5D9CRK0)
  (8S)-3',8-cyclo-7,8-dihydroguanosine 5'-triphosphate = cyclic pyranopterin phosphate + diphosphate [RHEA:49580]
Other members. Genes: moaB (FZZ93_11250, A0A5D9D4Y2)
